# beta-Alanine metabolism - Chryseobacterium glaciei
KEGG pathway chh00410
Organism: Chryseobacterium glaciei (Prokaryotes > Bacteria > Bacteroidota > Chryseobacterium)
Derived from the reference map by orthology, which does not show that the pathway is active here.
Class: Metabolism > Metabolism of other amino acids

[Reactions]
beta-Alanine => Pantothenate. ATP + (R)-Pantoate + beta-Alanine <=> AMP + Diphosphate + Pantothenate (R02473, EC 6.3.2.1). Catalysed by pantoate--beta-alanine ligase: A0O34_04310.
L-Aspartate => beta-Alanine. L-Aspartate <=> beta-Alanine + CO2 (R00489, EC 4.1.1.11). Catalysed by aspartate 1-decarboxylase: A0O34_13590.
3-Aminopropanal => beta-Alanine. 3-Aminopropanal + NAD+ + H2O <=> beta-Alanine + NADH + H+ (R00904, EC 1.2.1.3). Catalysed by aldehyde dehydrogenase (NAD+): A0O34_18505, A0O34_15685.
4-Aminobutyraldehyde => 4-Aminobutanoate. 4-Aminobutyraldehyde + NAD+ + H2O <=> 4-Aminobutanoate + NADH + H+ (R02549, EC 1.2.1.3). Catalysed by aldehyde dehydrogenase (NAD+): A0O34_18505, A0O34_15685.
